Pathway: Tryptophan metabolism - Syntrophothermus lipocalidus
KEGG pathway slp00380
Organism: Syntrophothermus lipocalidus (Prokaryotes > Bacteria > Clostridia > Syntrophothermus)
Projected from a reference pathway through KEGG orthologs, so not all of it need apply to this organism.
Class: Metabolism > Amino acid metabolism

## Reactions
* 2-Oxoadipate => Glutaryl-CoA. 2-Oxoadipate + CoA + NAD+ <=> Glutaryl-CoA + CO2 + NADH + H+ (R01933, EC 1.2.1.-). Catalysed by dihydrolipoyl dehydrogenase: Slip_2184.
* Acetoacetyl-CoA => Acetyl-CoA. 2 Acetyl-CoA <=> CoA + Acetoacetyl-CoA (R00238, EC 2.3.1.9). Catalysed by acetyl-CoA C-acetyltransferase: Slip_0284, Slip_0465, Slip_0479, Slip_0499, Slip_0880, Slip_1236, Slip_1985, Slip_1988, Slip_2085.
